Organism: Sorghum bicolor
Source: MapMan bin assignment (PLAZA 5.0)

Recombinase (3):
LOC8056121 LOC8062225 LOC8062304

Translocase (2):
LOC8073842 Sobic.006G045200

RecA-activity modulator (1):
- LOC8082572 (regulatory protein RecX)

RecA-activity effector (1):
- LOC8068796 (DNA repair protein RadA)

Regulatory factor (1):
LOC8060224

MapMan bin: Cell cycle organisation > organellar DNA replication > genome stability maintenance
Identifier: 13.5.8
Parent bin: Cell cycle organisation > organellar DNA replication
Child terms with annotated genes: Cell cycle organisation > organellar DNA replication > genome stability maintenance > recombinase (RecA) (3); Cell cycle organisation > organellar DNA replication > genome stability maintenance > DNA translocase (RecG) (2); Cell cycle organisation > organellar DNA replication > genome stability maintenance > RecA-activity modulator (RecX) (1); Cell cycle organisation > organellar DNA replication > genome stability maintenance > RecA-activity effector (RadA) (1); Cell cycle organisation > organellar DNA replication > genome stability maintenance > regulatory factor (MSH1) (1)
